# Mismatch repair - Streptococcus salivarius CCHSS3
KEGG pathway ssr03430
Organism: Streptococcus salivarius CCHSS3 (Prokaryotes > Bacteria > Bacilli > Streptococcus)
Projected from a reference pathway through KEGG orthologs, so not all of it need apply to this organism.
Class: Genetic Information Processing > Replication and repair

Genes:
- mutS (SALIVB_0069): DNA mismatch repair protein mutS [K03555]
- mutS2 (SALIVB_1897): DNA mismatch repair protein [K07456]
- mutL (SALIVB_0073): DNA mismatch repair protein mutL [K03572]
- pcrA (SALIVB_1022): ATP-dependent DNA helicase pcrA [K03657; EC 5.6.2.4]
- xseA (SALIVB_1211): exodeoxyribonuclease 7 large subunit (Exodeoxyribonuclease VII large subunit) (Exonuclease VII large subunit) [K03601; EC 3.1.11.6]
- xseB (SALIVB_1210): exodeoxyribonuclease 7 small subunit (Exodeoxyribonuclease VII small subunit) (Exonuclease VII small subunit) [K03602; EC 3.1.11.6]
- recJ (SALIVB_1217): putative single-strand DNA-specific exonuclease (Single-stranded-DNA-specific exonuclease) [K07462; EC 3.1.-.-]
- SALIVB_1981: single-stranded DNA-binding protein [K03111]
- SALIVB_1880: single-stranded DNA-binding protein [K03111]
- dnaE (SALIVB_1193): DNA polymerase III subunit alpha [K02337; EC 2.7.7.7]
- polC (SALIVB_0093): DNA polymerase III polC-type (PolIII) [K03763; EC 2.7.7.7]
- dnaN (SALIVB_0002): beta subunit of DNA polymerase III [K02338; EC 2.7.7.7]
- dnaX (SALIVB_1165): DNA polymerase III subunit gamma/tau [K02343; EC 2.7.7.7]
- holA (SALIVB_1312): DNA polymerase III delta subunit [K02340; EC 2.7.7.7]
- holB (SALIVB_1597): DNA polymerase III subunit delta [K02341; EC 2.7.7.7]
- dnaQ (SALIVB_1706): DNA polymerase III, epsilon chain [K02342; EC 2.7.7.7]
- SALIVB_1653: DNA ligase (polydeoxyribonucleotide synthase [NAD+]) [K01972; EC 6.5.1.2]
